# Oxidative phosphorylation - Plasmodium falciparum 3D7
KEGG pathway pfa00190
Organism: Plasmodium falciparum 3D7 (Eukaryotes > Protists > Alveolates > Apicomplexans)
Projected from a reference pathway through KEGG orthologs, so not all of it need apply to this organism.
Class: Metabolism > Energy metabolism

Reactions
Succinate + Quinone => Fumarate + Hydroquinone. Quinone + Succinate <=> Hydroquinone + Fumarate (R02164, EC 1.3.5.1). Catalysed by succinate dehydrogenase (ubiquinone) flavoprotein subunit: PF3D7_1034400; succinate dehydrogenase (ubiquinone) iron-sulfur subunit: PF3D7_1212800.
Ubiquinone + Succinate <=> Ubiquinol + Fumarate (R13223, EC 1.3.5.1). Catalysed by succinate dehydrogenase (ubiquinone) flavoprotein subunit: PF3D7_1034400; succinate dehydrogenase (ubiquinone) iron-sulfur subunit: PF3D7_1212800.

Other genes on the map
PF3D7_0915000: type II NADH:ubiquinone oxidoreductase [K03885; EC 1.6.5.9]
PF3D7_1439400: cytochrome b-c1 complex subunit Rieske, putative [K00411; EC 7.1.1.8]
CYTB (PlfaoMp3): cytochrome b [K00412]
PF3D7_1462700: cytochrome c1 precursor, putative [K00413]
PF3D7_1426900: cytochrome b-c1 complex subunit 6, putative [K00416]
PF3D7_1012300: cytochrome b-c1 complex subunit 7, putative [K00417]
PF3D7_0519300: protoheme IX farnesyltransferase, putative [K02257; EC 2.5.1.141]
coxIII (PlfaoMp1): putative cytochrome oxidase III [K02262]
coi (PlfaoMp2): putative cytochrome oxidase I [K02256; EC 7.1.1.9]
PF3D7_1430900: cytochrome c oxidase subunit 2, putative [K02261]
PF3D7_0927800: cytochrome c oxidase subunit 5B, putative [K02265]
PF3D7_0928000.1: cytochrome c oxidase subunit 6B, putative [K02267]
PF3D7_1475300: cytochrome c oxidase assembly protein COX11, putative [K02258]
PF3D7_1435000: cytochrome c oxidase assembly protein COX15, putative [K02259; EC 1.17.99.9]
PF3D7_1025600: cytochrome c oxidase copper chaperone, putative [K02260]
PF3D7_1404100: cytochrome c, putative [K08738]
PF3D7_1311700: cytochrome c, putative [K08738]
PF3D7_0217100: ATP synthase subunit alpha, mitochondrial [K02132]
PF3D7_1235700: ATP synthase subunit beta, mitochondrial [K02133; EC 7.1.2.2]
PF3D7_1311300: ATP synthase subunit gamma, mitochondrial [K02136]
PF3D7_1147700: ATP synthase subunit delta, mitochondrial, putative [K02134]
PF3D7_0715500: ATP synthase subunit epsilon, mitochondrial, putative [K02135]
PF3D7_1310000: ATP synthase subunit O, mitochondrial, putative [K02137]
PF3D7_0705900: ATP synthase subunit C, putative [K02128]
PF3D7_1311900: V-type proton ATPase catalytic subunit A [K02145; EC 7.1.2.2]
PF3D7_0406100: V-type proton ATPase subunit B [K02147]
PF3D7_0106100: V-type proton ATPase subunit C, putative [K02148]
PF3D7_1341900: V-type proton ATPase subunit D, putative [K02149]
PF3D7_0934500: V-type proton ATPase subunit E, putative [K02150]
PF3D7_1140100: V-type proton ATPase subunit F, putative [K02151]
PF3D7_1323200: V-type proton ATPase subunit G, putative [K02152]
PF3D7_1306600: V-type proton ATPase subunit H, putative [K02144]
PF3D7_0806800: V-type proton ATPase subunit a, putative [K02154]
PF3D7_0519200: V-type proton ATPase 16 kDa proteolipid subunit [K02155]
PF3D7_1354400: V-type proton ATPase 21 kDa proteolipid subunit, putative [K03661]
PF3D7_1464700: ATP synthase (C/AC39) subunit, putative [K02146]
PF3D7_0721900: V-type ATPase V0 subunit e, putative [K02153]
PF3D7_0316300.1: inorganic pyrophosphatase [K01507; EC 3.6.1.1]

Modules complete in this genome
Cytochrome bc1 complex respiratory unit (M00151)
